Lipoprotein biosynthesis (signal peptide cleavage) in Modicisalibacter ilicicola DSM 19980

Class: Protein modification. Proteins placed by automatic annotation (unreviewed entries).

Other members. Genes: lspA (SAMN02745148_00726, A0A1M4UQL4), lspA (SAMN02745148_03091, A0A1M5D007), lspA (SAMN02745148_03198, A0A1M5DDI6)
